Acetyl-CoA biosynthesis in Arenibacter echinorum

Class: Metabolic intermediate biosynthesis. Proteins placed by automatic annotation (unreviewed entries).

Sub-pathway: acetyl-CoA from acetate
Step 1 of 2: acetate kinase (EC 2.7.2.1). Genes: ackA (LV92_03063, A0A327R3E2), ackA (LV92_03295, A0A327R574)
  acetate + ATP = acetyl phosphate + ADP [RHEA:11352]
Step 2 of 2: phosphate acetyltransferase (EC 2.3.1.8). Genes: LV92_03294 (A0A327QWM3)
  acetyl-CoA + phosphate = acetyl phosphate + CoA [RHEA:19521]
